One subsystem of Gut microbiome atlas model msp_0575, a genome-scale metabolic model of [Eubacteriaceae] bacterium CHKCI004 & [Eubacterium] sp. An3 (metagenomic species pangenome msp_0575): 5 reactions.
The model file names no subsystems; reactions are grouped by the subsystem or pathway that their identifiers have in BiGG, VMH, KEGG or MetaCyc, so a group may be only a fragment of its pathway.

reaction | equation | compartment | EC | gene rule | PMID
CTP:choline-phosphate cytidylyltransferase | CTP + Phosphocholine <=> PPi + CDPcholine | cytosol | 2.7.7.15 | - | -
sn-Glycerol-3-phosphate:NADP+ 2-oxidoreductase | NADPH + H+ + Glycerone-phosphate => NADP + Glycerol-3-phosphate | cytosol | 1.1.1.261, 1.1.1.94 | - | -
sn-Glycerol-3-phosphate:(acceptor) 2-oxidoreductase | FAD + Glycerol-3-phosphate <=> Glycerone-phosphate + FADH2 | cytosol | 1.1.99.5 | - | -
CDPdiacylglycerol:sn-glycerol-3-phosphate 3-phosphatidyltransferase | Glycerol-3-phosphate + CDP-diacylglycerol => CMP + Phosphatidylglycerophosphate | cytosol | 2.7.8.5 | - | -
Phosphatidylglycerophosphate phosphohydrolase | H2O + Phosphatidylglycerophosphate => Phosphate + H+ + Phosphatidylglycerol | cytosol | 3.1.3.27 | - | -

Subsystem: Glycerophospholipid metabolism